DUMP biosynthesis in Enterobacter genomosp. O

Class: Pyrimidine metabolism. Proteins placed by automatic annotation (unreviewed entries).

Sub-pathway: dUMP from dCTP (dUTP route)
Step 1 of 2: dCTP deaminase (EC 3.5.4.13). Genes: dcd (AWI28_14020, A0A0X4EQZ1)
  dCTP + H2O + H(+) = dUTP + NH4(+) [RHEA:22680]
Step 2 of 2: dUTP diphosphatase (EC 3.6.1.23). Genes: dut (AWI28_10140, A0A0X4EWB7)
  dUTP + H2O = dUMP + diphosphate + H(+) [RHEA:10248]
